Organism: Borborobacter arsenicus. Proteins placed by automatic annotation (unreviewed entries).

Other members. Genes: acpP (EET67_17970, A0A432V2J8), EET67_01685 (A0A432VBU1)

Pathway: KDO(2)-lipid A biosynthesis (glycolipid biosynthesis) in Borborobacter arsenicus.
